A KEGG organism pathway
Organism: Notothenia coriiceps (black rockcod) (Eukaryotes > Animals > Fishes > other Teleostei)
The steps and any description are KEGG's general ones. This genome's genes are matched to them by orthology.

[Interactions and regulation (reference wiring, genes placed by orthology)]
* 104961260 [PTCH1] inhibits 104956154 [SMO].
* smurf2/smurf1 activates 104961260 [PTCH1].
* stk36 inhibits sufu.
* grk5l/104963411 [GRK4_5_6] activates 104956154 [SMO] by phosphorylation.
* prkacba group (prkacba, prkacaa, 104956098 [PKA], 104956568 [PKA]) activates 104956154 [SMO] by phosphorylation.
* 104942790 [CSNK1G] group (104942790 [CSNK1G], 104942864 [CSNK1G], 104967084 [CSNK1G], 104957640 [CSNK1E]) activates 104956154 [SMO] by phosphorylation.

[Genes]
* gsk3ba (104952807): glycogen synthase kinase-3 beta isoform X1 [K03083; EC 2.7.11.26]
* skp1 (104957032): S-phase kinase-associated protein 1 isoform X1 [K03094]
* cul1 (104940785): cullin-1 [K03347]
* 104953613: F-box and WD-40 domain protein 1/11 [K03362]
* rbx1 (104945083): E3 ubiquitin-protein ligase RBX1 [K03868; EC 2.3.2.32]
* 104940878: cullin 3 [K03869]
* 104966179: cullin 3 [K03869]
* prkacba (104941347): cAMP-dependent protein kinase catalytic subunit beta isoform X1 [K04345; EC 2.7.11.11]
* 104956098: cAMP-dependent protein kinase catalytic subunit alpha-like [K04345; EC 2.7.11.11]
* 104956568: cAMP-dependent protein kinase catalytic subunit beta-like [K04345; EC 2.7.11.11]
* prkacaa (104960311): cAMP-dependent protein kinase catalytic subunit alpha [K04345; EC 2.7.11.11]
* bmp4 (104964390): bone morphogenetic protein 4 [K04662]
* smurf2 (104947293): E3 ubiquitin-protein ligase SMURF2 [K04678; EC 2.3.2.26]
* smurf1 (104956912): E3 ubiquitin-protein ligase SMURF1 isoform X1 [K04678; EC 2.3.2.26]
* 104961260: patched 1 [K06225]
* 104956154: smoothened homolog [K06226]
* stk36 (104950145): serine/threonine-protein kinase 36 isoform X1 [K06228; EC 2.7.11.1]
* sufu (104955159): suppressor of fused homolog [K06229]
* grk5l (104953072): G protein-coupled receptor kinase 5-like [K08291; EC 2.7.11.16]
* 104963411: G protein-coupled receptor kinase 6-like [K08291; EC 2.7.11.16]
* 104942790: casein kinase 1, gamma [K08958; EC 2.7.11.1]
* 104942864: casein kinase 1, gamma [K08958; EC 2.7.11.1]
* 104967084: casein kinase 1, gamma [K08958; EC 2.7.11.1]
* 104957640: casein kinase 1, epsilon [K08960; EC 2.7.11.1]
* 104942165: homeobox protein engrailed-2b-like [K09319]
* en2a (104951479): homeobox protein engrailed-2 [K09319]
* en1b (104954849): homeobox protein engrailed-1 isoform X1 [K09319]
* 104959530: homeobox protein engrailed-1-like [K09319]
* 104944418: speckle-type POZ protein [K10523]
* spop (104946769): speckle-type POZ protein [K10523]
* hhat (104941277): protein-cysteine N-palmitoyltransferase HHAT [K24678; EC 2.3.1.-]
* disp1 (104954606): protein dispatched homolog 1 [K24680]

This pathway is Hedgehog signaling pathway - fly - Notothenia coriiceps (black rockcod).
KEGG pathway ncc04341
Class: Environmental Information Processing > Signal transduction
